EMBL GEMs Streptomyces coelicolor A3 2: Anaplerotic Reactions
Organism: Streptomyces coelicolor A3 2
8 reactions and 10 genes.
The model file names no subsystems; reactions are grouped by the subsystem or pathway that their identifiers have in BiGG, VMH, KEGG or MetaCyc, so a group may be only a fragment of its pathway.

- Isocitrate → Glyoxylate + Succinate in the cytosol. Isocitrate lyase (EC 4.1.3.1), encoded by NP_625278.1.
- Acetyl-CoA + Glyoxylate + H2O → CoA + H+ + L-Malate in the cytosol. Malate synthase (EC 2.3.3.9), encoded by NP_625279.1 or NP_630343.1.
- L-Malate + NAD+ → CO2 + NADH + Pyruvate in the cytosol. Malic enzyme (NAD) (EC 1.1.1.39), encoded by NP_629407.1.
- L-Malate + NADP+ → CO2 + NADPH + Pyruvate in the cytosol. Malic enzyme (NADP) (EC 1.1.1.40), encoded by NP_627175.1 or NP_629407.1.
- H2O + Diphosphate → H+ + 2 Phosphate in the cytosol. Inorganic diphosphatase (EC 3.6.1.1), encoded by NP_627311.1 or NP_627318.1 or NP_627615.1.
- H2O + Inorganic triphosphate → H+ + Phosphate + Diphosphate in the cytosol. Inorganic triphosphatase (EC 3.6.1.25), encoded by NP_627311.1.
- CO2 + H2O + Phosphoenolpyruvate → H+ + Oxaloacetate + Phosphate in the cytosol. Phosphoenolpyruvate carboxylase (EC 4.1.1.31), encoded by NP_627344.1.
- ATP + Oxaloacetate → ADP + CO2 + Phosphoenolpyruvate in the cytosol. Phosphoenolpyruvate carboxykinase (EC 4.1.1.49), encoded by NP_629131.1.